Organism: Rhinocladiella mackenziei CBS 650.93. Proteins placed by automatic annotation (unreviewed entries).

Sub-pathway: dUMP from dCTP (dUTP route)
Step 2 of 2: dUTP diphosphatase (EC 3.6.1.23). Genes: Z518_05964 (A0A0D2FSJ1)
  dUTP + H2O = dUMP + diphosphate + H(+) [RHEA:10248]

Pathway: dUMP biosynthesis (pyrimidine metabolism) in Rhinocladiella mackenziei CBS 650.93.
